One subsystem of AGORA2 Pseudomonas monteilii USDA ARS USMARC 56711, a genome-scale metabolic model of Pseudomonas monteilii USDA ARS USMARC 56711, version 2.01: 5 reactions and 5 genes.
Reactions are grouped by the subsystem they have in other AGORA2 strains.

1. Propanoate:CoA ligase (AMP-forming) irreversible
   ATP + H+ + Propionate => Propinol adenylate + Diphosphate  (cytoplasm)
   Genes: Pseudomonas_monteilii_USDA_ARS_USMARC_56711__.RAST.CDS.1262

2. Propinol Adenylate:Coa Ligase (AMP-Forming) Ec:6.2.1.17 Ec:6.2.1.1
   Propinol adenylate + CoA <=> AMP + H+ + Propanoyl-CoA  (cytoplasm)
   Genes: Pseudomonas_monteilii_USDA_ARS_USMARC_56711__.RAST.CDS.1262

3. ATP:(R)-Glycerate 3-Phosphotransferase Ec:2.7.1.31
   ATP + D-glycerate => 3-Phospho-D-glycerate + ADP + H+  (cytoplasm)
   Genes: Pseudomonas_monteilii_USDA_ARS_USMARC_56711__.RAST.CDS.1925 or Pseudomonas_monteilii_USDA_ARS_USMARC_56711__.RAST.CDS.2159 or Pseudomonas_monteilii_USDA_ARS_USMARC_56711__.RAST.CDS.1066

4. Isocitrate:NADP+ Oxidoreductase (Decarboxylating) Ec:1.1.1.42
   Isocitrate + NADP+ <=> oxalatosuccinate(3-) + H+ + NADPH  (cytoplasm)
   Genes: Pseudomonas_monteilii_USDA_ARS_USMARC_56711__.RAST.CDS.2320

5. Oxalosuccinate:NADP+ Oxidoreductase (Decarboxylating) Ec:1.1.1.42
   oxalatosuccinate(3-) + H+ => 2-Oxoglutarate + CO2  (cytoplasm)
   Genes: Pseudomonas_monteilii_USDA_ARS_USMARC_56711__.RAST.CDS.2320

Subsystem: Unassigned